Organism: Musa acuminata
Source: MapMan bin assignment (PLAZA 5.0)

Genes assigned to this bin (2):
- Ma10_g14430
- Ma06_g15920

MapMan bin: Cytoskeleton organisation > actin and tubulin folding > Prefoldin co-chaperone complex > component PFD6
Identifier: 20.3.2.6
Parent bin: Cytoskeleton organisation > actin and tubulin folding > Prefoldin co-chaperone complex
